Biotin metabolism in Ruminiclostridium thermocellum ATCC 27405
Subsystem of AGORA2 Ruminiclostridium thermocellum ATCC 27405, a genome-scale metabolic model of Ruminiclostridium thermocellum ATCC 27405, version 2.01. It holds 5 reactions and 5 genes.

- L-alanine + H+ + Pimeloyl-CoA <=> 8-Amino-7-oxononanoate + CO2 + CoA in the cytosol. 8-amino-7-oxononanoate synthase (EC 2.3.1.47), encoded by bioF [CTHE_RS00105]. MetaNetX MNXR733.
- 8-Amino-7-oxononanoate + S-Adenosyl-L-methionine <=> S-Adenosyl-4-methylthio-2-oxobutanoate + 7,8-Diaminononanoate in the cytosol. adenosylmethionine-8-amino-7-oxononanoate transaminase (EC 2.6.1.62), encoded by bioA [CTHE_RS00120]. MetaNetX MNXR700.
- ATP + CO2 + 7,8-Diaminononanoate => ADP + Dethiobiotin + 3 H+ + phosphate in the cytosol. dethiobiotin synthase (EC 6.3.3.3), encoded by bioD [CTHE_RS00100]. MetaNetX MNXR1455.
- S-Adenosyl-L-methionine + Dethiobiotin + Sulfur => Biotin + 5-Deoxyadenosine + H+ + L-methionine in the cytosol. Biotin synthase (EC 2.8.1.6), encoded by bioB [CTHE_RS00095]. MetaNetX MNXR81823.
- Holocarboxylase (biotin covalent bound to Lys residue of apoC) + ATP + Bicarbonate => ADP + Carboxybiotin-carboxyl-carrier protein + H+ + phosphate in the cytosol. biotin-carboxyl-carrier-protein:carbon-dioxide ligase (ADP-forming), encoded by unknown genes and CTHE_RS13495 and unknown gene.